Organism: Staphylothermus hellenicus DSM 12710, genome GCF_000092465.1 (Crenarchaeota); 1 of 11 orthologous groups of one pathway present.

- PrsA, Phosphoribosylpyrophosphate synthetase (COG0462; EC 2.7.6.1): SHELL_RS05905 (WP_013143514.1, 305 aa)
  D-ribose 5-phosphate + ATP = 5-phospho-alpha-D-ribose 1-diphosphate + AMP + H(+)
Not found in this genome: HisG (COG0040), HisI2 (COG0140), HisI1 (COG0139), HisA (COG0106), HisF (COG0107), HisH (COG0118), HisB2 (COG0131), HisB1/GmhB (COG0241), HIS2 (COG1387), HisD (COG0141)

Pathway or system: Histidine biosynthesis.
